A KEGG organism pathway
Organism: Hevea brasiliensis (rubber tree) (Eukaryotes > Plants > Eudicots > Spurge family)
Projected from a reference pathway through KEGG orthologs, so not all of it need apply to this organism.

Interactions and regulation (reference wiring, genes placed by orthology)
* Key: -> activation, -| inhibition, => induced expression, =| repressed expression, --- binding, -+- dissociation, ..> indirect effect, -/- lost interaction, ... state change.
* 110645172 [SEC13] group (110645172 [SEC13], 110664948 [SEC13], 110631898 [SEC13], 110631902 [SEC13], 110670627 [SEC31], 110667984 [SEC31]) --- 110666392 [SEC23] group (110666392 [SEC23], 110654560 [SEC23], 110671284 [SEC23], 110644827 [SEC23], 110661629 [SEC23], 110635428 [SEC23], 110662598 [SEC24], 110665219 [SEC24], 110656742 [SEC24], 110633623 [SEC24]); 110653630 [SAR1] group (110653630 [SAR1], 110657736 [SAR1], 110641830 [SAR1], 110639305 [SAR1], 110633110 [SAR1], 110632949 [SAR1])
* 110668741 [PREB] group (110668741 [PREB], 110671692 [PREB], 110656695 [PREB], 110657748 [PREB]) -> 110653630 [SAR1] group
* 110651343 [ERO1L] -> 110645949 [PDIA1] group (110645949 [PDIA1], 110649283 [PDIA1], 110647219 [PDIA1], 110647222 [PDIA1], 110645297 [PDIA1], 110645301 [PDIA1], 110645305 [PDIA1], 110645306 [PDIA1], 110647538 [PDIA1], 110650791 [PDIA1], 110645944 [PDIA1], 110641788 [PDIA1], 110631663 [PDIA1], 110642553 [PDIA1], 110642558 [PDIA1], 110659241 [PDIA6], 110656394 [PDIA6], 110665777 [PDIA6], 110635054 [PDIA6], 110639319 [PDIA6])
* 110669911 [BCAP31] group (110669911 [BCAP31], 110655996 [BCAP31], 110670660 [BCAP31], 110645251 [BCAP31], 110652906 [BCAP31], 110673473 [BCAP31], 110651377 [BCAP31], 110643662 [BCAP31]) --- the complex of 110668979 [SSR1] group (110668979 [SSR1], 110633973 [SSR1], 110646870 [SSR2], 110665679 [SSR2]) + 110659740 [SEC61A] group (110659740 [SEC61A], 110644972 [SEC61A], 110669133 [SEC61A], 110670291 [SEC61A], 110649531 [SEC61A], 110632347 [SEC61A], 110666946 [SEC61B], 110665358 [SEC61B], 110662991 [SEC61B], 110662452 [SEC61G], 110644970 [SEC61G], 110656355 [SEC61G], 110671933 [SEC61G], 110641403 [SEC61G])
* 110648548 [UBXN1_4] group (110648548 [UBXN1_4], 110636226 [UBXN1_4], 110650425 [UBXN1_4], 110634170 [UBXN1_4], 110669735 [UBXN6], 110647291 [UBXN6], 110668709 [NSFL1C], 110656691 [NSFL1C], 110635048 [NSFL1C], 110631927 [NSFL1C]) --- 110650120 [VCP] group (110650120 [VCP], 110664757 [VCP], 110633637 [VCP], 110646827 [VCP], 110672211 [VCP])
* 110665541 [NPLOC4]/110658787 [NPLOC4] --- 110650120 [VCP] group; 110658357 [UFD1] group (110658357 [UFD1], 110656633 [UFD1], 110670075 [UFD1], 110636950 [UFD1])

Genes
* 110659740: protein transport protein Sec61 subunit alpha-like [K10956]
* 110644972: protein transport protein Sec61 subunit alpha-like isoform X1 [K10956]
* 110669133: preprotein translocase subunit SCY1, chloroplastic [K10956]
* 110670291: protein transport protein Sec61 subunit alpha-like [K10956]
* 110649531: protein transport protein Sec61 subunit alpha-like [K10956]
* 110632347: protein transport protein Sec61 subunit alpha-like [K10956]
* 110666946: protein transport protein Sec61 subunit beta [K09481]
* 110665358: protein transport protein Sec61 subunit beta-like [K09481]
* 110662991: protein transport protein Sec61 subunit beta [K09481]
* 110662452: protein transport protein Sec61 subunit gamma-1-like [K07342]
* 110644970: protein transport protein Sec61 subunit gamma [K07342]
* 110656355: protein transport protein Sec61 subunit gamma-1 [K07342]
* 110671933: protein transport protein Sec61 subunit gamma-like [K07342]
* 110641403: protein transport protein Sec61 subunit gamma-1 [K07342]
* 110666691: uncharacterized protein LOC110666691 [K12275]
* 110633819: uncharacterized protein LOC110633819 [K12275]
* 110658199: dnaJ protein ERDJ2A-like [K09540]
* 110669263: LOW QUALITY PROTEIN: dolichyl-diphosphooligosaccharide--protein glycosyltransferase subunit 1A-like [K12666]
* 110654418: dolichyl-diphosphooligosaccharide--protein glycosyltransferase subunit 1A-like [K12666]
* 110670010: dolichyl-diphosphooligosaccharide--protein glycosyltransferase subunit 1B-like [K12666]
* 110647553: dolichyl-diphosphooligosaccharide--protein glycosyltransferase subunit 1B-like [K12666]
* 110648539: dolichyl-diphosphooligosaccharide--protein glycosyltransferase subunit 2-like [K12667]
* 110654272: dolichyl-diphosphooligosaccharide--protein glycosyltransferase subunit 2 isoform X1 [K12667]
* 110671077: dolichyl-diphosphooligosaccharide--protein glycosyltransferase subunit DAD1-like [K12668]
* 110635690: dolichyl-diphosphooligosaccharide--protein glycosyltransferase subunit DAD1 isoform X1 [K12668]
* 110665096: dolichyl-diphosphooligosaccharide--protein glycosyltransferase 48 kDa subunit-like [K12670]
* 110669984: dolichyl-diphosphooligosaccharide--protein glycosyltransferase 48 kDa subunit-like [K12670]
* 110640097: dolichyl-diphosphooligosaccharide--protein glycosyltransferase 48 kDa subunit-like [K12670]
* 110641775: dolichyl-diphosphooligosaccharide--protein glycosyltransferase subunit STT3A-like isoform X1 [K07151; EC 2.4.99.18]
* 110636377: dolichyl-diphosphooligosaccharide--protein glycosyltransferase subunit STT3A [K07151; EC 2.4.99.18]
* 110663693: dolichyl-diphosphooligosaccharide--protein glycosyltransferase subunit STT3B-like isoform X1 [K07151; EC 2.4.99.18]
* 110659860: dolichyl-diphosphooligosaccharide--protein glycosyltransferase subunit STT3B isoform X1 [K07151; EC 2.4.99.18]
* 110652702: dolichyl-diphosphooligosaccharide--protein glycosyltransferase subunit STT3A-like isoform X1 [K07151; EC 2.4.99.18]
* 110633209: probable dolichyl-diphosphooligosaccharide--protein glycosyltransferase subunit 3B [K19478]
* 110636629: probable dolichyl-diphosphooligosaccharide--protein glycosyltransferase subunit 3B [K19478]
* 110649642: putative oligosaccharyltransferase complex subunit CG9662 isoform X1 [K26501]
* 110647819: putative oligosaccharyltransferase complex subunit CG9662 [K26501]
* 110650124: transmembrane protein 258-like [K26502]
* 110651617: transmembrane protein 258-like [K26502]
* 110640454: mannosyl-oligosaccharide glucosidase GCS1-like isoform X1 [K01228; EC 3.2.1.106]
* 110634955: mannosyl-oligosaccharide glucosidase GCS1-like [K01228; EC 3.2.1.106]
* 110634979: mannosyl-oligosaccharide glucosidase GCS1-like isoform X1 [K01228; EC 3.2.1.106]
* 110666121: heat shock 70 kDa protein 17-like [K09486]
* 110670721: heat shock 70 kDa protein 17-like [K09486]
* 110648679: luminal-binding protein 2-like [K09490; EC 5.6.1.10]
* 110662060: luminal-binding protein 5 [K09490; EC 5.6.1.10]
* 110639503: luminal-binding protein 5-like [K09490; EC 5.6.1.10]
* 110643863: luminal-binding protein 5-like [K09490; EC 5.6.1.10]
* 110659239: dnaJ protein ERDJ3B-like [K09517]
* 110656398: dnaJ protein ERDJ3B-like isoform X1 [K09517]
* 110667295: dnaJ protein P58IPK homolog isoform X1 [K09523]
* 110667296: dnaJ protein P58IPK homolog [K09523]
* 110654669: dnaJ protein P58IPK homolog [K09523]
* 110647644: heat shock protein 90-5, chloroplastic-like [K09487]
* 110644209: heat shock protein 90-6, mitochondrial [K09487]
* 110660731: heat shock protein 90-5, chloroplastic-like [K09487]
* 110655887: endoplasmin homolog [K09487]
* 110660806: heat shock protein 90-5, chloroplastic-like [K09487]
* 110673779: endoplasmin homolog [K09487]
* 110640662: probable glucan 1,3-alpha-glucosidase [K05546; EC 3.2.1.207]
* 110673634: glucosidase 2 subunit beta-like isoform X1 [K08288]
* 110652498: glucosidase 2 subunit beta-like [K08288]
* 110654860: glucosidase 2 subunit beta-like isoform X1 [K08288]
* 110659723: calnexin homolog [K08054]
* 110635192: calnexin homolog isoform X1 [K08054]
* 110659924: calreticulin-3-like [K08057]
* 110659055: calreticulin-3-like [K08057]
* 110659058: calreticulin-3-like [K08057]
* 110641826: calreticulin [K08057]
* 110639135: calreticulin-3-like [K08057]
* 110639328: calreticulin-like isoform X1 [K08057]
* 110664091: mannosyl-oligosaccharide 1,2-alpha-mannosidase MNS1-like isoform X1 [K01230; EC 3.2.1.113]
* 110632889: mannosyl-oligosaccharide 1,2-alpha-mannosidase MNS1-like [K01230; EC 3.2.1.113]
* 110651587: mannosyl-oligosaccharide 1,2-alpha-mannosidase MNS3-like isoform X1 [K23741; EC 3.2.1.209]
* 110668741: SEC12-like protein 2 isoform X1 [K14003]
* 110671692: SEC12-like protein 1 isoform X1 [K14003]
* 110656695: SEC12-like protein 2 isoform X1 [K14003]
* 110657748: SEC12-like protein 1 [K14003]
* 110653630: GTP-binding protein SAR1A-like isoform X1 [K07953; EC 3.6.5.-]
* 110657736: GTP-binding protein SAR1A-like [K07953; EC 3.6.5.-]
* 110641830: GTP-binding protein SAR1A [K07953; EC 3.6.5.-]
* 110639305: GTP-binding protein SAR1A-like [K07953; EC 3.6.5.-]
* 110633110: GTP-binding protein SAR1A-like [K07953; EC 3.6.5.-]
* 110632949: GTP-binding protein SAR1A [K07953; EC 3.6.5.-]
* 110645172: protein transport protein SEC13 homolog B [K14004]
* 110664948: protein transport protein SEC13 homolog B-like [K14004]
* 110631898: protein transport protein SEC13 homolog B-like isoform X1 [K14004]
* 110631902: protein transport protein SEC13 homolog B-like [K14004]
* 110670627: protein transport protein SEC31 homolog B-like [K14005]
* 110667984: protein transport protein SEC31 homolog B-like isoform X1 [K14005]
* 110666392: protein transport protein SEC23-like isoform X1 [K14006]
* 110654560: protein transport protein SEC23-like [K14006]
* 110671284: protein transport protein SEC23-like isoform X1 [K14006]
* 110644827: protein transport protein SEC23-like [K14006]
* 110661629: protein transport protein SEC23-like isoform X1 [K14006]
* 110635428: protein transport protein sec23-1 [K14006]
* 110662598: protein transport protein Sec24-like At4g32640 [K14007]
* 110665219: protein transport protein Sec24-like At3g07100 [K14007]
* 110656742: protein transport protein Sec24-like At4g32640 isoform X1 [K14007]
* 110633623: protein transport protein Sec24-like At3g07100 [K14007]
* 110649964: UDP-glucose:glycoprotein glucosyltransferase [K11718; EC 2.4.1.-]
* 110648917: alpha-mannosidase I MNS5 isoform X1 [K10084]
* 110673254: alpha-mannosidase I MNS4 isoform X1 [K10085]
* 110645949: protein disulfide isomerase-like 1-6 isoform X1 [K09580; EC 5.3.4.1]
* 110649283: protein disulfide-isomerase 5-2 [K09580; EC 5.3.4.1]
* 110647219: protein disulfide isomerase-like 1-3 [K09580; EC 5.3.4.1]
* 110647222: uncharacterized protein LOC110647222 [K09580; EC 5.3.4.1]
* 110645297: protein disulfide isomerase-like 1-4 [K09580; EC 5.3.4.1]
* 110645301: protein disulfide isomerase-like 1-3 [K09580; EC 5.3.4.1]
* 110645305: protein disulfide isomerase-like 1-3 [K09580; EC 5.3.4.1]
* 110645306: protein disulfide isomerase-like 1-3 [K09580; EC 5.3.4.1]
* 110647538: protein disulfide isomerase-like 1-4 [K09580; EC 5.3.4.1]
* 110650791: protein disulfide-isomerase-like [K09580; EC 5.3.4.1]
* 110645944: protein disulfide isomerase-like 1-6 [K09580; EC 5.3.4.1]
* 110641788: protein disulfide-isomerase-like [K09580; EC 5.3.4.1]
* 110631663: protein disulfide isomerase-like 1-4 [K09580; EC 5.3.4.1]
* 110642553: protein disulfide isomerase-like 1-3 isoform X1 [K09580; EC 5.3.4.1]
* 110642558: protein disulfide isomerase-like 1-3 [K09580; EC 5.3.4.1]
* 110659241: probable protein disulfide-isomerase A6 [K09584; EC 5.3.4.1]
* 110656394: protein disulfide-isomerase like 2-1-like [K09584; EC 5.3.4.1]
* 110665777: protein disulfide isomerase-like 2-3 isoform X1 [K09584; EC 5.3.4.1]
* 110635054: protein disulfide isomerase-like 2-3 [K09584; EC 5.3.4.1]
* 110639319: probable protein disulfide-isomerase A6 isoform X1 [K09584; EC 5.3.4.1]
* 110651343: endoplasmic reticulum oxidoreductin-1-like isoform X1 [K10950; EC 1.8.4.-]
* 110642654: protein OS-9 homolog [K10088]
* 110668979: translocon-associated protein subunit alpha-like [K13249]
* 110633973: translocon-associated protein subunit alpha-like [K13249]
* 110646870: translocon-associated protein subunit beta-like isoform X1 [K13250]
* 110665679: translocon-associated protein subunit beta-like [K13250]
* 110669911: B-cell receptor-associated protein 31-like [K14009]
* 110655996: uncharacterized protein LOC110655996 [K14009]
* 110670660: uncharacterized protein LOC110670660 [K14009]
* 110645251: uncharacterized protein LOC110645251 [K14009]
* 110652906: B-cell receptor-associated protein 31-like [K14009]
* 110673473: uncharacterized protein LOC110673473 [K14009]
* 110651377: uncharacterized protein LOC110651377 [K14009]
* 110643662: B-cell receptor-associated protein 29-like [K14009]
* 110646538: derlin-1-like [K13989]
* 110669607: derlin-1.2-like isoform X1 [K13989]
* 110660450: derlin-2.2-like isoform X1 [K13989]
* 110656476: derlin-1-like [K13989]
* 110638378: derlin-2.2 isoform X1 [K13989]
* 110648548: stress response protein nst1-like [K24348]
* 110636226: LOW QUALITY PROTEIN: UBX domain-containing protein 1-like [K24348]
* 110650425: plant UBX domain-containing protein 11 [K24348]
* 110634170: plant UBX domain-containing protein 11-like isoform X1 [K24348]
* 110669735: plant UBX domain-containing protein 2-like [K14011]
* 110647291: plant UBX domain-containing protein 2-like [K14011]
* 110668709: plant UBX domain-containing protein 4-like isoform X1 [K14012]
* 110656691: plant UBX domain-containing protein 4-like isoform X1 [K14012]
* 110635048: plant UBX domain-containing protein 4-like [K14012]
* 110631927: plant UBX domain-containing protein 4-like [K14012]
* 110650120: cell division cycle protein 48 homolog [K13525]
* 110664757: cell division cycle protein 48 homolog [K13525]
* 110633637: cell division cycle protein 48 homolog [K13525]
* 110646827: cell division cycle protein 48 homolog isoform X1 [K13525]
* 110672211: cell division cycle protein 48 homolog [K13525]
* 110665541: NPL4-like protein 1 isoform X1 [K14015]
* 110658787: NPL4-like protein 1 [K14015]
* 110658357: ubiquitin fusion degradation protein 1 homolog isoform X1 [K14016]
* 110656633: ubiquitin fusion degradation protein 1 homolog [K14016]
* 110670075: ubiquitin recognition factor in ER-associated degradation protein 1-like isoform X1 [K14016]
* 110636950: ubiquitin fusion degradation protein 1 homolog [K14016]
* 110651890: probable mediator of RNA polymerase II transcription subunit 37c isoform X1 [K03283]
* 110672655: heat shock 70 kDa protein 5 [K03283]
* 110672660: heat shock 70 kDa protein [K03283]
* 110649027: heat shock cognate 70 kDa protein 2 isoform X1 [K03283]
* 110649355: heat shock cognate 70 kDa protein 2-like [K03283]
* 110666524: stromal 70 kDa heat shock-related protein, chloroplastic [K03283]
* 110667243: heat shock cognate 70 kDa protein 2-like [K03283]
* 110631547: stromal 70 kDa heat shock-related protein, chloroplastic-like isoform X1 [K03283]
* 110642618: heat shock cognate 70 kDa protein-like [K03283]
* 110642594: stromal 70 kDa heat shock-related protein, chloroplastic-like [K03283]
* 110635649: heat shock cognate 70 kDa protein 2-like isoform X1 [K03283]
* 110636146: heat shock cognate 70 kDa protein 2-like [K03283]
* 110666927: dnaJ protein homolog [K09503]
* 110663653: dnaJ protein homolog [K09503]
* 110654304: dnaJ protein homolog [K09503]
* 110651531: chaperone protein dnaJ 49-like [K09518]
* 110631457: chaperone protein dnaJ 49-like [K09518]
* 110642919: chaperone protein dnaJ 49-like [K09518]
* 110642928: chaperone protein dnaJ 49-like [K09518]
* 110633066: chaperone protein dnaJ 49 [K09518]
* 110673869: heat shock cognate protein 80-like [K04079]
* 110658185: heat shock protein 83-like isoform X1 [K04079]
* 110649771: heat shock cognate protein 80 [K04079]
* 110664142: heat shock protein 83-like [K04079]
* 110637428: heat shock protein 83 isoform X1 [K04079]
* 110647778: hsp70 nucleotide exchange factor fes1-like [K09562]
* 110664475: nucleotide exchange factor SIL1 [K09562]
* 110668705: 24.1 kDa heat shock protein, mitochondrial-like [K13993]
* 110644142: 17.3 kDa class I heat shock protein-like [K13993]
* 110654462: 18.1 kDa class I heat shock protein-like [K13993]
* 110655479: small heat shock protein, chloroplastic-like [K13993]
* 110656529: class I heat shock protein-like [K13993]
* 110657840: 15.7 kDa heat shock protein, peroxisomal [K13993]
* 110669631: 23.6 kDa heat shock protein, mitochondrial-like isoform X1 [K13993]
* 110666312: 17.3 kDa class I heat shock protein-like [K13993]
* 110666314: 17.5 kDa class I heat shock protein-like [K13993]
* 110666315: 17.3 kDa class I heat shock protein-like [K13993]
* 110666316: 18.1 kDa class I heat shock protein [K13993]
* 110666318: 17.3 kDa class I heat shock protein-like [K13993]
* 110667504: 22.0 kDa class IV heat shock protein-like [K13993]
* 110646017: small heat shock protein, chloroplastic-like [K13993]
* 110646018: small heat shock protein, chloroplastic-like [K13993]
* 110658446: class I heat shock protein-like [K13993]
* 110667602: small heat shock protein, chloroplastic-like [K13993]
* 110665137: 17.4 kDa class III heat shock protein-like [K13993]
* 110646942: 17.3 kDa class II heat shock protein-like [K13993]
* 110646157: 17.9 kDa class II heat shock protein-like [K13993]
* 110653236: small heat shock protein, chloroplastic-like isoform X1 [K13993]
* 110650291: 26.5 kDa heat shock protein, mitochondrial [K13993]
* 110661274: 17.3 kDa class I heat shock protein-like [K13993]
* 110661281: 17.3 kDa class I heat shock protein-like [K13993]
* 110650795: 17.9 kDa class II heat shock protein-like [K13993]
* 110650796: 17.1 kDa class II heat shock protein-like [K13993]
* 110664908: 17.4 kDa class III heat shock protein-like [K13993]
* 110666428: 17.5 kDa class I heat shock protein-like [K13993]
* 110648997: 18.1 kDa class I heat shock protein-like isoform X1 [K13993]
* 110649502: 17.1 kDa class II heat shock protein-like [K13993]
* 110649760: 18.1 kDa class I heat shock protein-like [K13993]
* 110649764: 18.1 kDa class I heat shock protein-like [K13993]
* 110649768: 17.3 kDa class I heat shock protein-like [K13993]
* 110652225: 17.9 kDa class II heat shock protein-like [K13993]
* 110664397: small heat shock protein, chloroplastic [K13993]
* 110652979: 17.5 kDa class I heat shock protein-like [K13993]
* 110659401: 17.1 kDa class II heat shock protein-like [K13993]
* 110658017: 17.1 kDa class II heat shock protein-like [K13993]
* 110658019: 17.9 kDa class II heat shock protein-like isoform X1 [K13993]
* 110658020: 17.3 kDa class II heat shock protein-like [K13993]
* 110658021: 17.9 kDa class II heat shock protein-like [K13993]
* 110638373: LOW QUALITY PROTEIN: 15.4 kDa class V heat shock protein [K13993]
* 110639065: 17.4 kDa class I heat shock protein-like [K13993]
* 110633701: 17.3 kDa class I heat shock protein-like [K13993]
* 110640635: 17.5 kDa class I heat shock protein-like [K13993]
* 110643035: class I heat shock protein-like [K13993]
* 110643039: 18.1 kDa class I heat shock protein-like isoform X1 [K13993]
* 110637596: small heat shock protein, chloroplastic-like [K13993]
* 110632505: 22.0 kDa class IV heat shock protein-like [K13993]
* 110642167: 17.3 kDa class I heat shock protein [K13993]
* 110666837: ubiquitin thioesterase OTU1 [K13719; EC 3.1.2.-]
* 110658577: ubiquitin thioesterase OTU1-like isoform X1 [K13719; EC 3.1.2.-]
* 110635816: phospholipase A-2-activating protein [K14018]
* 110661108: ubiquitin receptor RAD23c-like [K10839]
* 110644671: ubiquitin receptor RAD23b-like isoform X1 [K10839]
* 110633559: ubiquitin receptor RAD23c-like [K10839]
* 110633568: ubiquitin receptor RAD23c-like isoform X1 [K10839]
* 110641561: ubiquitin receptor RAD23c-like [K10839]
* 110637880: ubiquitin receptor RAD23c-like [K10839]
* 110641922: ubiquitin receptor RAD23b-like isoform X1 [K10839]
* 110660623: ubiquitin domain-containing protein DSK2a-like [K04523]
* 110638726: ubiquitin domain-containing protein DSK2b-like isoform X1 [K04523]
* 110656768: peptide-N(4)-(N-acetyl-beta- glucosaminyl)asparagine amidase [K01456; EC 3.5.1.52]
* 110668007: ataxin-3 homolog [K11863; EC 3.4.22.-]
* 110643778: ataxin-3 homolog [K11863; EC 3.4.22.-]
* 110663567: probable ubiquitin conjugation factor E4 [K10597; EC 2.3.2.27]
* 110633349: eukaryotic translation initiation factor 2 subunit alpha homolog [K03237]
* 110671793: subtilisin-like protease SBT6.1 isoform X1 [K08653; EC 3.4.21.112]
* 110656436: membrane-bound transcription factor site-2 protease homolog isoform X1 [K07765; EC 3.4.24.85]
* 110669257: serine/threonine-protein kinase/endoribonuclease IRE1b-like [K08852; EC 2.7.11.1, 3.1.26.-]
* 110672824: serine/threonine-protein kinase/endoribonuclease IRE1a-like isoform X1 [K08852; EC 2.7.11.1, 3.1.26.-]
* 110654411: serine/threonine-protein kinase/endoribonuclease IRE1b-like [K08852; EC 2.7.11.1, 3.1.26.-]
* 110662221: probable E3 ubiquitin ligase SUD1 isoform X1 [K10661; EC 2.3.2.27]
* 110639864: probable E3 ubiquitin ligase SUD1 isoform X1 [K10661; EC 2.3.2.27]
* 110639869: probable E3 ubiquitin ligase SUD1 [K10661; EC 2.3.2.27]
* 110656329: ubiquitin-conjugating enzyme E2 32 [K10578; EC 2.3.2.23]
* 110632987: ubiquitin-conjugating enzyme E2 32-like isoform X1 [K10578; EC 2.3.2.23]
* 110634620: ubiquitin-conjugating enzyme E2 34-like [K04554; EC 2.3.2.23]
* 110658646: ubiquitin-conjugating enzyme E2 14-like [K10575; EC 2.3.2.23]
* 110649348: ubiquitin-conjugating enzyme E2 14 [K10575; EC 2.3.2.23]
* 110632672: ubiquitin-conjugating enzyme E2 7 [K10575; EC 2.3.2.23]
* 110636556: ubiquitin-conjugating enzyme E2 7-like isoform X1 [K10575; EC 2.3.2.23]
* 110660409: ERAD-associated E3 ubiquitin-protein ligase HRD1B-like isoform X1 [K10601; EC 2.3.2.27]
* 110667672: ERAD-associated E3 ubiquitin-protein ligase HRD1B-like [K10601; EC 2.3.2.27]
* 110668318: E3 ubiquitin-protein ligase RMA1H1 [K10666; EC 2.3.2.27]
* 110648012: E3 ubiquitin-protein ligase RMA1H1-like [K10666; EC 2.3.2.27]
* 110651149: postreplication repair E3 ubiquitin-protein ligase RAD18-like [K10666; EC 2.3.2.27]
* 110634024: E3 ubiquitin-protein ligase COP1-like [K10666; EC 2.3.2.27]
* 110641976: E3 ubiquitin-protein ligase RMA3-like isoform X1 [K10666; EC 2.3.2.27]
* 110636298: E3 ubiquitin-protein ligase RMA1H1-like [K10666; EC 2.3.2.27]
* 110655243: E3 ubiquitin-protein ligase RMA3-like [K10666; EC 2.3.2.27]
* 110635115: E3 ubiquitin-protein ligase RMA1H1-like [K10666; EC 2.3.2.27]
* 110631593: E3 ubiquitin-protein ligase RNF185-like [K10666; EC 2.3.2.27]
* 110649113: E3 ubiquitin-protein ligase RNF185-like isoform X1 [K10666; EC 2.3.2.27]
* 110658703: E3 ubiquitin-protein ligase RNF185-like [K10666; EC 2.3.2.27]
* 110670444: E3 ubiquitin-protein ligase RNF185-like [K10666; EC 2.3.2.27]
* 110648748: ERAD-associated E3 ubiquitin-protein ligase component HRD3A-like [K14026]
* 110650146: ERAD-associated E3 ubiquitin-protein ligase component HRD3A-like [K14026]
* 110669592: E3 ubiquitin protein ligase RIN2-like [K10636; EC 2.3.2.36]
* 110658332: E3 ubiquitin protein ligase RIN2-like [K10636; EC 2.3.2.36]
* 110634781: E3 ubiquitin-protein ligase CHIP-like isoform X1 [K09561; EC 2.3.2.27]
* 110660577: ubiquitin-conjugating enzyme E2-17 kDa-like [K06689; EC 2.3.2.23]
* 110667731: ubiquitin-conjugating enzyme E2 28 [K06689; EC 2.3.2.23]
* 110671185: ubiquitin-conjugating enzyme E2 28 [K06689; EC 2.3.2.23]
* 110644718: ubiquitin-conjugating enzyme E2 28-like isoform X1 [K06689; EC 2.3.2.23]
* 110656292: ubiquitin-conjugating enzyme E2 28-like [K06689; EC 2.3.2.23]
* 110645082: ubiquitin-conjugating enzyme E2 8-like [K06689; EC 2.3.2.23]
* 110646656: SUMO-conjugating enzyme UBC9 [K06689; EC 2.3.2.23]
* 110646396: ubiquitin-conjugating enzyme E2 30-like [K06689; EC 2.3.2.23]
* 110644646: ubiquitin-conjugating enzyme E2 10-like isoform X1 [K06689; EC 2.3.2.23]
* 110665781: ubiquitin-conjugating enzyme E2 5B-like [K06689; EC 2.3.2.23]
* 110638564: ubiquitin-conjugating enzyme E2 28-like isoform X1 [K06689; EC 2.3.2.23]
* 110642633: ubiquitin-conjugating enzyme E2-17 kDa [K06689; EC 2.3.2.23]
* 110637514: ubiquitin-conjugating enzyme E2 10 [K06689; EC 2.3.2.23]
* 110652360: ubiquitin-conjugating enzyme E2 10-like [K06689; EC 2.3.2.23]
* 110664598: RING-box protein 1a-like [K03868; EC 2.3.2.32]
* 110639647: RING-box protein 1a-like isoform X1 [K03868; EC 2.3.2.32]
* 110634308: RING-box protein 1a [K03868; EC 2.3.2.32]
* 110631833: cullin-1-like isoform X1 [K03347]
* 110631835: cullin-1-like isoform X1 [K03347]
* 110645266: cullin-1-like isoform X1 [K03347]
* 110658055: cullin-1 isoform X1 [K03347]
* 110673951: cullin-1-like isoform X1 [K03347]
* 110664233: cullin-1-like [K03347]
* 110673950: cullin-1-like isoform X1 [K03347]
* 110651058: SKP1-like protein 4 isoform X1 [K03094]
* 110655911: SKP1-like protein 1B [K03094]
* 110655918: SKP1-like protein 1A [K03094]
* 110655919: SKP1-like protein 1B [K03094]
* 110647074: SKP1-like protein 1A [K03094]
* 110673816: SKP1-like protein 1A [K03094]
* 110635041: SKP1-like protein 1B [K03094]
* 110634926: SKP1-like protein 14 [K03094]

The pathway described above: Protein processing in endoplasmic reticulum - Hevea brasiliensis (rubber tree)
KEGG pathway hbr04141
Class: Genetic Information Processing > Folding, sorting and degradation
